Organism: Cicer arietinum ICC4958
Source: Carietinum_icc4958Cyc enzyme list, placed on PMN pathways by enzyme name (computationally predicted pathway/genome database)

Steps:
1. glycine + a [glycine-cleavage complex H protein] N6-[(R)-lipoyl]-L-lysine + H+ <=> a [glycine-cleavage complex H protein] N6-aminomethyldihydrolipoyl-L-lysine + CO2 (EC 1.4.4.2)
   enzyme: glycine decarboxylase, encoded by Ca_16914, Ca_09491
   follows step 3
2. a [glycine-cleavage complex H protein] N6-aminomethyldihydrolipoyl-L-lysine + a tetrahydrofolate <=> a [glycine-cleavage complex H protein] N6-dihydrolipoyl-L-lysine + a 5,10-methylenetetrahydrofolate + ammonium (EC 2.1.2.10)
   enzyme: aminomethyltransferase, encoded by Ca_16192, Ca_16914, Ca_22048
3. a [glycine-cleavage complex H protein] N6-dihydrolipoyl-L-lysine + NAD+ <=> a [glycine-cleavage complex H protein] N6-[(R)-lipoyl]-L-lysine + NADH + H+ (EC 1.8.1.4)
   enzyme: H-Gcv-protein-(dihydrolipoyl)lysine:NAD+ oxidoreductase, encoded by Ca_16914

Genes (4): Ca_16914, Ca_09491, Ca_16192, Ca_22048

The pathway described above is: glycine cleavage

Identifier: GLYCLEAV-PWY
Synonyms: glycine cleavage system; glycine decarboxylase complex; gcv system; glycine cleavage complex
Pathway class: Glycine Degradation
Evidence in the reference record: experimental

Summary (from the reference record of this pathway):
General Background 2-oxo acid dehydrogenase complexes convert 2-oxo acids to the corresponding acyl-CoA derivatives and produce NADH and CO2 in an irreversible reaction. Five members of this family are known at present, including the pyruvate dehydrogenase complex (PDHC), the 2-oxoglutarate dehydrogenase complex (OGDHC), the branched-chain α-keto acid dehydrogenase complex (BCDHC), the glycine cleavage complex (GDHC - this pathway), and the acetoin dehydrogenase complex (ADHC). They all function at strategic points in (usually aerobic) catabolic pathways and are subject to stringent control [PMID 9655933]. With the exception of GDHC, the 2-oxo acid dehydrogenase complexes share a common structure. They consist of three main components, namely a 2-oxo acid dehydrogenase (E1), a dihydrolipoamide acyltransferase (E2), and dihydrolipoamide dehydrogenase (E3). In Gram-positive bacteria and mitochondria, the E1 component is a heterodimer composed of two subunits, while in Gram-negative bacteria it is made of a single type of subunit. In all cases described so far, many copies of each subunit assemble to form the full complex. For example, the Escherichia coli K-12 pyruvate dehydrogenase comprises 24, 24, and 12 units of the E1, E2, and E3 components, respectively. The core of the complex is made of either 24 (Gram-negative bacteria) or 60 (mitochondria) E2 units, which contain the lipoyl active site in the form of lipoyllysine, as well as binding sites for the other two subunits. E1, which contains a thiamine diphosphate cofactor, catalyzes the binding of the 2-oxo acid to the lipoyl group of E2, which then transfers an acyl group (the nature of the acyl group depends on the particular enzyme) to coenzyme A, forming an acyl-CoA. During this transfer, the lipoyl group is reduced to dihydrolipoyl. E3 then transfers the protons to NAD, forming NADH and restoring the dihydrolipoyllysine group back to lipoyllysine. Cryoelectron microscopy of PDHC from Geobacillus stearothermophilus [PMID 12411477] and ox kidney [PMID 11752427] has revealed that the E2 inner core is surrounded by an outer shell of E1 and E3 components, with the lipoyl domains confined to the annular space between them where they must make successive journeys between the three types of active sites (E1-E3), which are physically far apart [PMID 12795594]. About This Pathway In eukaryotes the mitochondrial glycine cleavage complex (glycine decarboxylase complex) is a loosely-associated multienzyme complex that catalyzes the oxidative cleavage of glycine to carbon dioxide, ammonia, and a methylene group, in a multistep reaction (in [PMID 15791207]). The methylene group, carried by 5,10-methylenetetrahydropteroyl mono-L-glutamate, enters cellular one-carbon metabolism. In mammals, it is the primary pathway for glycine catabolism [PMID 6402507]. The glycine cleavage complex is composed of four different proteins: the P-protein (EC 1.4.4.2, glycine dehydrogenase (aminomethyl-transferring)); the T-protein (EC 2.1.2.10, aminomethyltransferase); the L-protein (EC 1.8.1.4, dihydrolipoyl dehydrogenase); and the H-protein (lipoyl-carrier protein, a non-enzyme that contains a lipoyl group that interacts successively with the three other components of the complex during the enzymatic reactions. The L-protein (also known as the E3 component) also participates in the pyruvate decarboxylation to acetyl CoA, the 2-oxoglutarate decarboxylation to succinyl-CoA, and the 2-oxoisovalerate decarboxylation to isobutanoyl-CoA multienzyme systems. In plants, this complex is known as the glycine decarboxylase complex and functions in photorespiration. Its components from the mitochondria of Pisum sativum (pea) leaf have been extensively studied [PMID 3080433] and reviewed in [PMID 11286922]. In vertebrates, the components of the glycine cleavage complex from Gallus gallus (chicken) have been well studied [PMID 1993704, 1526969, 1993703]. The glycine cleavage complex is also present in bacteria as shown here for the Escherichia coli glycine cleavage system [PMID 11495998]. In addition, components of the glycine cleavage complex have been characterized in archaea including the T-protein from Pyrococcus horikoshii [PMID 15272174] and the L-protein from halophilic archaebacteria [PMID 6426463, 8655478] (although the role of the L-protein in glycine metabolism in halophiles is unclear [PMID 8655478]). In yeast, studies have been done on the regulation of genes encoding components of the glycine cleavage complex [PMID 12702322]. In humans, non-ketotic hyperglycinemia results from deficiency-causing mutations in the genes encoding P-protein, or T-protein. This autosomal recessively inherited disorder results in accumulation of large amounts of glycine in body fluids such as plasma and cerebrospinal fluid, causing severe neurological symptoms [PMID 16450403] and in [PMID 16051266]. Mutations in gene DLD that encodes L-protein can result in lipoamide dehydrogenase deficiency, a disease with multiple physiological symptoms and significant morbidity [PMID 9934985]. Crystal structures of the components of the glycine cleavage complex have been determined from plant, animal, and bacterial sources. References include: P-protein [PMID 15791207], T-protein [PMID 15272174, 16051266], L-protein [PMID 10806386], and H-protein [PMID 10806386]. The reactions of the glycine cleavage complex are reversible, and also provide a route for glycine biosynthesis (see MetaCyc pathway glycine biosynthesis II).
